# Parkinson's disease 23

Organism: Mus musculus
Source: Rat Genome Database disease ontology annotations
Evidence codes: ISO sequence orthology

An early-onset Parkinson disease that has material basis in homozygous or compound heterozygous mutation in the VPS13C gene on chromosome 15q22.

Genes annotated directly (2):
- Vps13c (vacuolar protein sorting 13C): ISO from OMIM; ISO from ClinVar PMID:25741868
- Vwa8 (von Willebrand factor A domain containing 8): ISO from ClinVar PMID:25741868

Identifier: DOID:0060896
Synonyms: autosomal recessive early-onset Parkinson's disease 23; autosomal recessive early-onset Parkinson disease 23; PARK23; VPS13C-related condition
Parent terms: is a autosomal recessive disease; is a early-onset Parkinson's disease
